EMBL GEMs Pseudorhodoplanes sinuspersici RIPI110: Tyrosine, Tryptophan, and Phenylalanine Metabolism
Organism: Pseudorhodoplanes sinuspersici RIPI110
20 reactions and 22 genes.
The model file names no subsystems; reactions are grouped by the subsystem or pathway that their identifiers have in BiGG, VMH, KEGG or MetaCyc, so a group may be only a fragment of its pathway.

- D-Erythrose 4-phosphate + H2O + Phosphoenolpyruvate → 2-Dehydro-3-deoxy-D-arabino-heptonate 7-phosphate + Phosphate in the cytosol. 3-deoxy-D-arabino-heptulosonate 7-phosphate synthetase (EC 2.5.1.54), encoded by WP_086089504.1.
- 2-Dehydro-3-deoxy-D-arabino-heptonate 7-phosphate → 3-Dehydroquinate + Phosphate in the cytosol. 3-dehydroquinate synthase (EC 4.2.3.4), encoded by WP_086087735.1 or WP_086087874.1.
- 3-Dehydroquinate → 3-Dehydroshikimate + H2O in the cytosol. 3-dehydroquinate dehydratase, irreversible (EC 4.2.1.10), encoded by WP_086090425.1.
- 3-Dehydroshikimate + H+ + NADPH ⇌ NADP+ + Shikimate in the cytosol. Shikimate dehydrogenase (EC 1.1.1.282), encoded by WP_086087793.1.
- ATP + Shikimate → ADP + H+ + Shikimate 5-phosphate in the cytosol. Shikimate kinase (EC 2.7.1.71), encoded by WP_086087735.1 or WP_086087873.1.
- Phosphoenolpyruvate + Shikimate 5-phosphate ⇌ 5-O-(1-Carboxyvinyl)-3-phosphoshikimate + Phosphate in the cytosol. 3-phosphoshikimate 1-carboxyvinyltransferase (EC 2.5.1.19), encoded by WP_086087942.1.
- 5-O-(1-Carboxyvinyl)-3-phosphoshikimate → Chorismate + Phosphate in the cytosol. Chorismate synthase (EC 4.2.3.5), encoded by WP_086088787.1.
- Chorismate + L-Glutamine → Anthranilate + L-Glutamate + H+ + Pyruvate in the cytosol. Anthranilate synthase (EC 4.1.3.27), encoded by WP_086090052.1 or (WP_086090052.1 and WP_086090054.1).
- Anthranilate + 5-Phospho-alpha-D-ribose 1-diphosphate → Diphosphate + N-(5-Phospho-D-ribosyl)anthranilate in the cytosol. Anthranilate phosphoribosyltransferase (EC 2.4.2.18), encoded by WP_086090052.1 or WP_086091603.1.
- N-(5-Phospho-D-ribosyl)anthranilate → 1-(2-Carboxyphenylamino)-1-deoxy-D-ribulose 5-phosphate in the cytosol. Phosphoribosylanthranilate isomerase (irreversible) (EC 5.3.1.24), encoded by WP_086087950.1.
- 1-(2-Carboxyphenylamino)-1-deoxy-D-ribulose 5-phosphate + H+ → C'-(3-Indolyl)-glycerol 3-phosphate + CO2 + H2O in the cytosol. Indole-3-glycerol-phosphate synthase (EC 4.1.1.48), encoded by WP_086091602.1.
- C'-(3-Indolyl)-glycerol 3-phosphate + L-Serine → Glyceraldehyde 3-phosphate + H2O + L-Tryptophan in the cytosol. Tryptophan synthase (indoleglycerol phosphate) (EC 4.2.1.20), encoded by WP_086087951.1 and WP_086087952.1.
- C'-(3-Indolyl)-glycerol 3-phosphate → Glyceraldehyde 3-phosphate + Indole in the cytosol. Tryptophan synthase (indoleglycerol phosphate) (EC 4.2.1.20), encoded by WP_086087952.1.
- Indole + L-Serine → H2O + L-Tryptophan in the cytosol. Tryptophan synthase (indole) (EC 4.2.1.20), encoded by WP_086087951.1.
- 2-Oxoglutarate + L-Phenylalanine ⇌ L-Glutamate + Phenylpyruvate in the cytosol. Phenylalanine transaminase (EC 2.6.1.9), encoded by WP_086086242.1 or WP_086087031.1 or WP_086087474.1 or WP_086088875.1 or WP_086091367.1.
- 2-Oxoglutarate + L-Tyrosine ⇌ 3-(4-Hydroxyphenyl)pyruvate + L-Glutamate in the cytosol. Tyrosine transaminase (EC 2.6.1.1, 2.6.1.5, 2.6.1.57), encoded by WP_086087031.1 or WP_086087474.1 or WP_086088875.1 or WP_086091367.1.
- CoA + Phenylpyruvate + Ferredoxin (oxidized form 4:2) ⇌ CO2 + H+ + Phenylacetyl-CoA + Ferredoxin (reduced form 4:2) in the cytosol. Indolepyruvate ferredoxin oxidoreductase (phenylpyvurate), no gene assigned.
- Chorismate → Prephenate in the cytosol. Chorismate mutase (EC 5.4.99.5), no gene assigned.
- NAD+ + Prephenate → 3-(4-Hydroxyphenyl)pyruvate + CO2 + NADH in the cytosol. Prephenate dehydrogenase (EC 1.3.1.12), encoded by WP_086087942.1 or WP_086088157.1.
- H+ + Prephenate → CO2 + H2O + Phenylpyruvate in the cytosol. Prephenate dehydratase (EC 4.2.1.91), encoded by WP_086087219.1.

Genes: WP_086090052.1, WP_086091603.1, WP_086090054.1, WP_086088787.1, WP_086089504.1, WP_086087735.1, WP_086087874.1, WP_086090425.1, WP_086091602.1, WP_086086242.1, WP_086087031.1, WP_086087474.1, WP_086088875.1, WP_086091367.1, WP_086087942.1, WP_086088157.1, WP_086087219.1, WP_086087950.1, WP_086087793.1, WP_086087873.1, WP_086087951.1, WP_086087952.1